# Arginine and proline metabolism - Myxococcus stipitatus
KEGG pathway msd00330
Organism: Myxococcus stipitatus (Prokaryotes > Bacteria > Myxococcota > Myxococcus)
Projected from a reference pathway through KEGG orthologs, so not all of it need apply to this organism.
Only part of this genome's gene assignments is listed here.
Class: Metabolism > Amino acid metabolism

[Polyamine biosynthesis, arginine => ornithine => putrescine (module M00134, partly present)]
(1) L-Arginine => L-Ornithine. L-Arginine + H2O <=> L-Ornithine + Urea (R00551, EC 3.5.3.1). Catalysed by arginase: MYSTI_02636. Alternatively: L-Arginine + 2 H2O <=> L-Ornithine + CO2 + 2 Ammonia (R13308, EC 3.5.3.27). Catalysed by arginine dihydrolase: MYSTI_07494.
(2) L-Ornithine => Putrescine. Reaction R00670.

[Polyamine biosynthesis, arginine => agmatine => putrescine => spermidine (module M00133, partly present)]
(1) L-Arginine => Agmatine. Reaction R00566.
(2) Agmatine => Putrescine. Reaction R01157.
(3) New starting compound: S-Adenosyl-L-methionine => S-Adenosylmethioninamine. S-Adenosyl-L-methionine + H+ <=> S-Adenosylmethioninamine + CO2 (R00178, EC 4.1.1.50). Catalysed by S-adenosylmethionine decarboxylase: MYSTI_01229.
(4) S-Adenosylmethioninamine + Putrescine => Spermidine. S-Adenosylmethioninamine + Putrescine <=> 5'-Methylthioadenosine + Spermidine (R01920, EC 2.5.1.16). Catalysed by spermidine synthase: MYSTI_01233, MYSTI_02772, MYSTI_03819, MYSTI_05613, MYSTI_06053.

[Further reactions]
N2-Succinyl-L-arginine => N2-Succinyl-L-ornithine. N2-Succinyl-L-arginine + 2 H2O <=> N2-Succinyl-L-ornithine + CO2 + 2 Ammonia (R04189, EC 3.5.3.23). Catalysed by succinylarginine dihydrolase: MYSTI_01099.
N4-Acetylaminobutanal => 4-Acetamidobutanoate. N4-Acetylaminobutanal + NAD+ + H2O <=> 4-Acetamidobutanoate + NADH + H+ (R05050, EC 1.2.1.3). Catalysed by aldehyde dehydrogenase (NAD+): MYSTI_00631, MYSTI_00632, MYSTI_06222.
L-Glutamate => L-Glutamyl 5-phosphate. ATP + L-Glutamate <=> ADP + L-Glutamyl 5-phosphate (R00239, EC 2.7.2.11). Catalysed by glutamate 5-kinase: MYSTI_01377.
4-Aminobutyraldehyde => 4-Aminobutanoate. 4-Aminobutyraldehyde + NADP+ + H2O <=> 4-Aminobutanoate + NADPH + H+ (R01986, EC 1.2.1.3). Catalysed by aldehyde dehydrogenase (NAD+): MYSTI_00631, MYSTI_00632, MYSTI_06222.
4-Aminobutyraldehyde => 4-Aminobutanoate. 4-Aminobutyraldehyde + NAD+ + H2O <=> 4-Aminobutanoate + NADH + H+ (R02549, EC 1.2.1.3). Catalysed by aldehyde dehydrogenase (NAD+): MYSTI_00631, MYSTI_00632, MYSTI_06222.
L-erythro-4-Hydroxyglutamate => (4R)-4-Hydroxy-2-oxoglutarate. L-erythro-4-Hydroxyglutamate + 2-Oxoglutarate <=> (4R)-4-Hydroxy-2-oxoglutarate + L-Glutamate (R05052, EC 2.6.1.1). Catalysed by aspartate aminotransferase: MYSTI_00520, MYSTI_04546.
